Target: Senp7
Organism: Rattus norvegicus (translated from human by orthology)
Identifier: F1LNC8

Regulation collected from pathway and interaction resources:
1. A0A0G2JSI8 regulates transcription of Senp7 [HTRIdb; PMID 20610535]
2. E2f4 regulates transcription of Senp7 [HTRIdb; PMID 17531812]